Sulfur metabolism in Streptomyces sp HPH0547
Subsystem of AGORA2 Streptomyces sp HPH0547, a genome-scale metabolic model of Streptomyces sp HPH0547, version 2.01. It holds 6 reactions and 14 genes.

1. Sulfite reductase (ferredoxin), EC 1.8.7.1
   3 Oxidized ferredoxin + 3 H2O + Hydrogen sulfide <-> 3 Reduced ferredoxin + 2 H+ + Sulfite  (cytosol)
   Genes: HMPREF1486_RS18100

2. Thiosulfate Sulfurtransferase, EC 2.8.1.1
   hydrogen cyanide + thiosulfate(2-) <-> H+ + Sulfite + thiocyanate  (cytosol)
   Genes: HMPREF1486_RS16795 or HMPREF1486_RS26765

3. Sulfate adenyltransferase, EC 2.7.7.4
   ATP + GTP + H2O + sulfate -> 5-adenylyl sulfate(2-) + GDP + phosphate + Diphosphate  (cytosol)
   Genes: HMPREF1486_RS18075 and HMPREF1486_RS18080

4. FMN-dependent monooxygenase taurine
   Reduced FMN + O2 + Taurine -> Aminoacetaldehyde + FMN + H2O + H+ + Sulfite  (cytosol)
   Genes: HMPREF1486_RS27895 or HMPREF1486_RS18050

5. AMP,sulfite:thioredoxin-disulfide oxidoreductase(adenosine-5-phosphosulfate-forming), EC 1.8.4.10
   H2O + Phosphoadenosine phosphosulfate + Reduced thioredoxin -> AMP + 2 H+ + phosphate + Sulfite + Oxidized thioredoxin  (cytosol)
   Genes: HMPREF1486_RS18090

6. Thioredoxin reductase (EC 1.8.1.9)
   H+ + NADPH + Oxidized thioredoxin <-> NADP+ + Reduced thioredoxin  (cytosol)
   Genes: HMPREF1486_RS25600 or HMPREF1486_RS31350 or HMPREF1486_RS06610 or HMPREF1486_RS00335 or HMPREF1486_RS25735 or HMPREF1486_RS06605

Genes: HMPREF1486_RS18100, HMPREF1486_RS18090, HMPREF1486_RS18075, HMPREF1486_RS18080, HMPREF1486_RS27895, HMPREF1486_RS18050, HMPREF1486_RS16795, HMPREF1486_RS26765, HMPREF1486_RS25600, HMPREF1486_RS31350, HMPREF1486_RS06610, HMPREF1486_RS00335, HMPREF1486_RS25735, HMPREF1486_RS06605